A KEGG organism pathway
Organism: Herpailurus yagouaroundi (jaguarundi) (Eukaryotes > Animals > Mammals > Carnivora)
The steps and any description are KEGG's general ones. This genome's genes are matched to them by orthology.

Interactions and regulation (reference wiring, genes placed by orthology):
* Key: -> activation, -| inhibition, => induced expression, =| repressed expression, --- binding, -+- dissociation, ..> indirect effect, -/- lost interaction, ... state change.
* Dopamine -> DRD1
* Amfetamine (INN) -| MAOB/MAOA
* L-Glutamate -> GRIN1 group (GRIN1, GRIN2A, GRIN2B, GRIN2C, GRIN2D, GRIN3A, GRIN3B); GRIA1 group (GRIA1, GRIA2, GRIA3, GRIA4)
* Calcium cation --- CALM1 group (CALM1, CALM2, CALM3, CALML6, CALML4, 121014870 [CALM], 121014873 [CALM])
* CALM1 group -> CAMK2A group (CAMK2A, CAMK2G, CAMK2B, CAMK2D, CAMK4)
* CAMK2A group -> CREB1 group (CREB1, ATF2, ATF4, CREB3L3, CREB3, CREB3L4, CREB3L2, CREB3L1, CREB5, ATF6B)
* CREB1 group => PDYN; ARC; FOS
* Amfetamine (INN) -> TH
* Amfetamine (INN) -> CAMK2G group (CAMK2A, CAMK2G, CAMK2B, CAMK2D)
* DRD1 -> 121019943 [GNAS]/121019944 [GNAS]
* 121019943 [GNAS]/121019944 [GNAS] -> ADCY5
* ADCY5 -> 3',5'-Cyclic AMP
* 3',5'-Cyclic AMP -> PRKACA/PRKACB
* PRKACA/PRKACB -> GRIA1 group; GRIN1 group; CACNA1C/CACNA1D (phosphorylation)
* PPP1R1B -| PPP1CB/PPP1CA/PPP1CC
* PPP1CB/PPP1CA/PPP1CC -| CREB1 group (dephosphorylation)
* CALM1 group -> PPP3CA group (PPP3CA, PPP3CB, PPP3CC, PPP3R2, PPP3R1)
* CREB1 group => FOSB
* FOSB --- JUN; SIRT1; HDAC1/HDAC2
* FOSB =| FOS
* SIRT1 =| FOS
* HDAC1/HDAC2 =| FOS

Genes:
* TH (121023849): tyrosine 3-monooxygenase [K00501; EC 1.14.16.2]
* DDC (121017001): aromatic-L-amino-acid decarboxylase isoform X1 [K01593; EC 4.1.1.28, 4.1.1.105]
* SLC18A2 (121037280): synaptic vesicular amine transporter [K08155]
* SLC18A1 (121039995): chromaffin granule amine transporter isoform X1 [K08155]
* MAOB (121026111): amine oxidase [flavin-containing] B [K00274; EC 1.4.3.4]
* MAOA (121026118): amine oxidase [flavin-containing] A isoform X1 [K00274; EC 1.4.3.4]
* CACNA1C (121022112): voltage-dependent L-type calcium channel subunit alpha-1C isoform X1 [K04850]
* CACNA1D (121016834): voltage-dependent L-type calcium channel subunit alpha-1D isoform X1 [K04851]
* GRIN1 (121020230): glutamate receptor ionotropic, NMDA 1 isoform X1 [K05208]
* GRIN2A (121019534): glutamate receptor ionotropic, NMDA 2A [K05209]
* GRIN2B (121038896): glutamate receptor ionotropic, NMDA 2B [K05210]
* GRIN2C (121017884): glutamate receptor ionotropic, NMDA 2C isoform X1 [K05211]
* GRIN2D (121018883): glutamate receptor ionotropic, NMDA 2D [K05212]
* GRIN3A (121034768): glutamate receptor ionotropic, NMDA 3A isoform X1 [K05213]
* GRIN3B (121021379): glutamate receptor ionotropic, NMDA 3B [K05214]
* GRIA1 (121045437): glutamate receptor 1 isoform X1 [K05197]
* GRIA2 (121028050): glutamate receptor 2 isoform X1 [K05198]
* GRIA3 (121025419): glutamate receptor 3 isoform X1 [K05199]
* GRIA4 (121020805): glutamate receptor 4 isoform X1 [K05200]
* DRD1 (121011250): D(1A) dopamine receptor isoform X1 [K04144]
* PRKCA (121015308): protein kinase C alpha type isoform X1 [K02677; EC 2.7.11.13]
* PRKCB (121019369): protein kinase C beta type isoform X1 [K19662; EC 2.7.11.13]
* PRKCG (121018827): protein kinase C gamma type isoform X1 [K19663; EC 2.7.11.13]
* STX1A (121017728): syntaxin-1A isoform X1 [K04560]
* CAMK2A (121045049): calcium/calmodulin-dependent protein kinase type II subunit alpha isoform X1 [K04515; EC 2.7.11.17]
* CAMK2G (121036802): calcium/calmodulin-dependent protein kinase type II subunit gamma isoform X1 [K04515; EC 2.7.11.17]
* CAMK2B (121016945): calcium/calmodulin-dependent protein kinase type II subunit beta isoform X1 [K04515; EC 2.7.11.17]
* CAMK2D (121030635): calcium/calmodulin-dependent protein kinase type II subunit delta isoform X1 [K04515; EC 2.7.11.17]
* CALM1 (121032181): calmodulin-1 [K02183]
* 121014870: calmodulin-like protein 3 [K02183]
* 121014873: calmodulin-like [K02183]
* CALM2 (121016318): calmodulin-2 [K02183]
* CALM3 (121018659): calmodulin-3 isoform X1 [K02183]
* CALML6 (121019338): calmodulin-like protein 6 [K02183]
* CALML4 (121041895): LOW QUALITY PROTEIN: calmodulin-like protein 4 [K02183]
* CAMK4 (121012085): calcium/calmodulin-dependent protein kinase type IV isoform X1 [K05869; EC 2.7.11.17]
* 121019943: guanine nucleotide-binding protein G(s) subunit alpha isoform X1 [K04632]
* 121019944: neuroendocrine secretory protein 55 [K04632]
* ADCY5 (121036524): adenylate cyclase type 5 [K08045; EC 4.6.1.1]
* PRKACA (121014090): LOW QUALITY PROTEIN: cAMP-dependent protein kinase catalytic subunit alpha [K04345; EC 2.7.11.11]
* PRKACB (121027378): cAMP-dependent protein kinase catalytic subunit beta isoform X1 [K04345; EC 2.7.11.11]
* PPP1R1B (121044909): protein phosphatase 1 regulatory subunit 1B isoform X1 [K15494]
* PPP1CB (121044291): serine/threonine-protein phosphatase PP1-beta catalytic subunit [K06269; EC 3.1.3.16]
* PPP1CA (121023688): serine/threonine-protein phosphatase PP1-alpha catalytic subunit [K06269; EC 3.1.3.16]
* PPP1CC (121010340): serine/threonine-protein phosphatase PP1-gamma catalytic subunit [K06269; EC 3.1.3.16]
* CREB1 (121030974): cyclic AMP-responsive element-binding protein 1 isoform X1 [K05870]
* ATF2 (121030728): cyclic AMP-dependent transcription factor ATF-2 isoform X1 [K04450]
* ATF4 (121040318): cyclic AMP-dependent transcription factor ATF-4 [K04374]
* CREB3L3 (121021362): cyclic AMP-responsive element-binding protein 3-like protein 3 isoform X1 [K09048]
* CREB3 (121034643): cyclic AMP-responsive element-binding protein 3 [K09048]
* CREB3L4 (121015682): cyclic AMP-responsive element-binding protein 3-like protein 4 isoform X1 [K09048]
* CREB3L2 (121028276): cyclic AMP-responsive element-binding protein 3-like protein 2 isoform X1 [K09048]
* CREB3L1 (121043476): cyclic AMP-responsive element-binding protein 3-like protein 1 [K09048]
* CREB5 (121028557): cyclic AMP-responsive element-binding protein 5 isoform X1 [K09047]
* ATF6B (121022388): cyclic AMP-dependent transcription factor ATF-6 beta isoform X1 [K09049]
* PDYN (121012397): proenkephalin-B [K15840]
* ARC (121025873): activity-regulated cytoskeleton-associated protein [K15867]
* FOS (121032071): proto-oncogene c-Fos [K04379]
* PPP3CA (121031929): serine/threonine-protein phosphatase 2B catalytic subunit alpha isoform isoform X1 [K04348; EC 3.1.3.16]
* PPP3CB (121036791): serine/threonine-protein phosphatase 2B catalytic subunit beta isoform isoform X1 [K04348; EC 3.1.3.16]
* PPP3CC (121039877): serine/threonine-protein phosphatase 2B catalytic subunit gamma isoform isoform X1 [K04348; EC 3.1.3.16]
* PPP3R2 (121034769): calcineurin subunit B type 2 [K06268]
* PPP3R1 (121019078): calcineurin subunit B type 1 isoform X1 [K06268]
* JUN (121027214): transcription factor AP-1 [K04448]
* FOSB (121018620): protein fosB isoform X1 [K09029]
* SIRT1 (121036697): NAD-dependent protein deacetylase sirtuin-1 isoform X1 [K11411; EC 2.3.1.286]
* HDAC1 (121025405): histone deacetylase 1 isoform X1 [K06067; EC 3.5.1.98]
* HDAC2 (121029931): histone deacetylase 2 isoform X1 [K06067; EC 3.5.1.98]

Compounds on the reference map, across all species:
L-Glutamate; Hydrogen peroxide; Calcium cation; L-Tyrosine; 3,4-Dihydroxy-L-phenylalanine; 3',5'-Cyclic AMP; 3,4-Dihydroxyphenylacetate; Sodium cation; Dopamine

This pathway is Amphetamine addiction - Herpailurus yagouaroundi (jaguarundi).
KEGG pathway pyu05031
Class: Human Diseases > Substance dependence

Amphetamine is a psychostimulant drug that exerts persistent addictive effects. Most addictive drugs increase extracellular concentrations of dopamine (DA) in nucleus accumbens (NAc) and medial prefrontal cortex (mPFC), projection areas of mesocorticolimbic DA neurons and key components of the "brain reward circuit". Amphetamine achieves this elevation in extracellular levels of DA by promoting efflux from synaptic terminals. Acute administration of amphetamine induces phosphorylation of cAMP response element-binding protein (CREB) and expression of a number of immediate early genes (IEGs), such as c-fos. The IEGs is likely to initiate downstream molecular events, which may have important roles in the induction and maintenance of addictive states. Chronic exposure to amphetamine induces a unique transcription factor delta FosB, which plays an essential role in long-term adaptive changes in the brain.

Related pathways:
* Dopaminergic synapse
